MapMan bin: RNA processing > organelle machinery > pre-mRNA splicing
Species: Spirodela polyrhiza
Database: MapMan bin assignment (PLAZA 5.0)
Identifier: 16.11.4
Parent bin: RNA processing > organelle machinery
Child terms with annotated genes: RNA processing > organelle machinery > pre-mRNA splicing > plastidial RNA splicing (18); RNA processing > organelle machinery > pre-mRNA splicing > mitochondrial RNA splicing (17)

RNA processing > organelle machinery > pre-mRNA splicing > plastidial RNA splicing (18):
Spipo3G0093300, Spipo0G0008000, Spipo10G0045600, Spipo27G0004300, Spipo6G0020300, Spipo1G0087600, Spipo10G0049400, Spipo6G0042000, Spipo21G0043500, Spipo0G0095500, Spipo19G0034000, Spipo0G0119600, Spipo12G0063900, Spipo3G0082100, Spipo14G0041000, Spipo12G0009800, Spipo18G0007200, Spipo0G0019300

RNA processing > organelle machinery > pre-mRNA splicing > mitochondrial RNA splicing (17):
Spipo32G0008000, Spipo10G0009000, Spipo2G0019800, Spipo8G0007300, Spipo12G0062200, Spipo2G0065200, Spipo18G0009200, Spipo5G0071700, Spipo15G0004900, Spipo17G0002600, Spipo0G0091800, Spipo11G0065400, Spipo21G0033100, Spipo23G0031900, Spipo5G0044200, Spipo7G0017600, Spipo9G0009300
